Lipoprotein biosynthesis (diacylglyceryl transfer) in Streptomyces hawaiiensis

Class: Protein modification. Proteins placed by automatic annotation (unreviewed entries).

Member: phosphatidylglycerol--prolipoprotein diacylglyceryl transferase (EC 2.5.1.145). Genes: lgt (CEB94_11035, A0A6G5RB04)
  L-cysteinyl-[prolipoprotein] + a 1,2-diacyl-sn-glycero-3-phospho-(1'-sn-glycerol) = an S-1,2-diacyl-sn-glyceryl-L-cysteinyl-[prolipoprotein] + sn-glycerol 1-phosphate + H(+) [RHEA:56712]
